Organism: Streptomyces piniterrae. Proteins placed by automatic annotation (unreviewed entries).

Member: L-histidine N(alpha)-methyltransferase (EC 2.1.1.44). Genes: egtD (FCH28_06285, A0A4U0NSP5)
  L-histidine + 3 S-adenosyl-L-methionine = hercynine + 3 S-adenosyl-L-homocysteine + 3 H(+) [RHEA:38471]
Member: gamma-glutamyl hercynylcysteine S-oxide synthase (EC 1.14.99.50). Genes: egtB (FCH28_06295, A0A4U0P320)
  gamma-L-glutamyl-L-cysteine + hercynine + O2 = gamma-L-glutamyl-hercynylcysteine S-oxide + H2O [RHEA:42672]
Member: gamma-glutamyl hercynylcysteine S-oxide hydrolase (EC 3.5.1.118). Genes: egtC (FCH28_06290, A0A4U0NRG0)
  gamma-L-glutamyl-hercynylcysteine S-oxide + H2O = S-(hercyn-2-yl)-L-cysteine S-oxide + L-glutamate [RHEA:42684]

Pathway: ergothioneine biosynthesis (amino-acid biosynthesis) in Streptomyces piniterrae.
